Selenocompound metabolism - Lawsonella clevelandensis
KEGG pathway cbq00450
Organism: Lawsonella clevelandensis (Prokaryotes > Bacteria > Actinomycetota > Lawsonella)
The steps and any description are KEGG's general ones. This genome's genes are matched to them by orthology.
Class: Metabolism > Metabolism of other amino acids

Reactions:
L-Selenocysteine => L-Alanine + Hydrogen selenide. L-Selenocysteine + Reduced acceptor <=> Hydrogen selenide + L-Alanine + Acceptor (R03599, EC 4.4.1.16). Catalysed by cysteine desulfurase / selenocysteine lyase: AL705_00245.
Selenohomocysteine => L-Selenomethionine. Selenohomocysteine + 5-Methyltetrahydropteroyltri-L-glutamate <=> L-Selenomethionine + Tetrahydropteroyltri-L-glutamate (R09365, EC 2.1.1.14). Catalysed by 5-methyltetrahydropteroyltriglutamate--homocysteine methyltransferase: AL705_01680.
L-Selenomethionine => Selenomethionyl-tRNA(Met). ATP + L-Selenomethionine + tRNA(Met) <=> AMP + Diphosphate + Selenomethionyl-tRNA(Met) (R04773, EC 6.1.1.10). Catalysed by methionyl-tRNA synthetase: AL705_02095.
Selenite => Hydrogen selenide. Hydrogen selenide + 3 NADP+ + 3 H2O <=> Selenite + 3 NADPH + 5 H+ (R03596, EC 1.8.1.9). Catalysed by thioredoxin reductase (NADPH): AL705_04570.
Methylselenic acid => Methaneselenol. 2 NADPH + 2 H+ + Methylselenic acid <=> 2 NADP+ + 2 H2O + Methaneselenol (R09372, EC 1.8.1.9). Catalysed by thioredoxin reductase (NADPH): AL705_04570.
